Novobiocin biosynthesis - Caldicellulosiruptor owensensis
KEGG pathway cow00401
Organism: Caldicellulosiruptor owensensis (Prokaryotes > Bacteria > other Bacillota > Caldicellulosiruptor)
Genes are placed on KEGG's reference pathway by orthology. The organism may not use every step.
Class: Metabolism > Biosynthesis of other secondary metabolites

[Reactions]
  L-Tyrosine <=> 3-(4-Hydroxyphenyl)pyruvate. L-Tyrosine + 2-Oxoglutarate <=> 3-(4-Hydroxyphenyl)pyruvate + L-Glutamate (R00734, EC 2.6.1.1, 2.6.1.9). Catalysed by aspartate aminotransferase: Calow_0943; histidinol-phosphate aminotransferase: Calow_0693, Calow_1256.
  Prephenate => 3-(4-Hydroxyphenyl)pyruvate. Prephenate + NAD+ <=> 3-(4-Hydroxyphenyl)pyruvate + CO2 + NADH + H+ (R01728, EC 1.3.1.12). Catalysed by prephenate dehydrogenase: Calow_0691.
